# Coenzyme metabolism > phylloquinone biosynthesis > 1,4-dihydroxy-2-naphthoyl-CoA synthase (MenB/DHNS)

Organism: Oryza sativa ssp. indica
Source: MapMan bin assignment (PLAZA 5.0)

Genes assigned to this bin (1):
- OsR498G0101701600.01

Identifier: 7.14.5
Parent bin: Coenzyme metabolism > phylloquinone biosynthesis
